AGORA2 Enterococcus faecalis ERR2221315: Plant polysaccharide degradation
Organism: Enterococcus faecalis ERR2221315
3 reactions.

1. Beta-2-1 fructan degradation, extracellular (KESTOASEe), EC 3.2.1.65
   2 H2O + Kestose (2 fru, 1 glc inulin-type fructo-oligosaccharide) → 2 D-Fructose + D-glucose  (extracellular space)

2. Beta-2-1 fructan degradation, extracellular (KESTOPTASEe), EC 3.2.1.65
   4 H2O + Kestopentaose (4 fru, 1 glc inulin-type fructo-oligosaccharide) → 4 D-Fructose + D-glucose  (extracellular space)

3. Beta-2-1 fructan degradation, extracellular (KESTOTTRASEe), EC 3.2.1.65
   3 H2O + Kestotetraose (3 fru, 1 glc inulin-type fructo-oligosaccharide) → 3 D-Fructose + D-glucose  (extracellular space)